Gut microbiome atlas model msp_0954: Pantothenate and CoA biosynthesis
Organism: unclassified Sutterellaceae (metagenomic species pangenome msp_0954)
13 reactions.
The model file names no subsystems; reactions are grouped by the subsystem or pathway that their identifiers have in BiGG, VMH, KEGG or MetaCyc, so a group may be only a fragment of its pathway.

- 2 Pyruvate + H+ → CO2 + ALCTT in the cytosol. 2-Acetolactate pyruvate-lyase (carboxylating) (EC 2.2.1.6, 4.1.3.18), no gene assigned.
- NADPH + H+ + ALCTT → NADP + 2,3-Dihydroxy-isovalerate in the cytosol. 2,3-Dihydroxy-3-methylbutanoate:NADP+ oxidoreductase (isomerizing) (EC 1.1.1.86), no gene assigned.
- 2,3-Dihydroxy-isovalerate → H2O + 3-Methyl-2-oxobutanoate in the cytosol. 2,3-Dihydroxy-3-methylbutanoate hydro-lyase (EC 4.2.1.9), no gene assigned.
- H2O + 3-Methyl-2-oxobutanoate + 5-10-Methylenetetrahydrofolate ⇌ Tetrahydrofolate + 2-Dehydropantoate in the cytosol. 5,10-Methylenetetrahydrofolate:3-methyl-2-oxobutanoate (EC 2.1.2.11), no gene assigned.
- NADPH + H+ + 2-Dehydropantoate → NADP + Pantoate in the cytosol. (R)-Pantoate:NADP+ 2-oxidoreductase (EC 1.1.1.169), no gene assigned.
- ATP + Pantetheine → ADP + Phosphopantetheine in the cytosol. ATP:pantothenate 4'-phosphotransferase (EC 2.7.1.33, 2.7.1.34), no gene assigned.
- ATP + Phosphopantetheine ⇌ PPi + Dephospho-CoA in the cytosol. ATP:pantetheine-4'-phosphate adenylyltransferase (EC 2.7.7.3), no gene assigned.
- ATP + Dephospho-CoA → ADP + CoA in the cytosol. ATP:dephospho-CoA 3'-phosphotransferase (EC 2.7.1.24), no gene assigned.
- ATP + N-Pantothenoylcysteine ⇌ ADP + (R)-4'-Phosphopantothenoyl-L-cysteine in the cytosol. ATP:pantothenate 4'-phosphotransferase (EC 2.7.1.33), no gene assigned.
- H+ + (R)-4'-Phosphopantothenoyl-L-cysteine → CO2 + Phosphopantetheine in the cytosol. N-[(R)-4'-Phosphopantothenoyl]-L-cysteine carboxy-lyase (EC 4.1.1.36), no gene assigned.
- CoA + apo-ACP → Adenosine 3-5-bisphosphate + ACP in the cytosol. CoA:apo-[acyl-carrier-protein] pantetheinephosphotransferase (EC 2.7.8.7), no gene assigned.
- ATP + PAN → ADP + 4-phosphopantothenate in the cytosol. ATP:pantothenate 4'-phosphotransferase (EC 2.7.1.33), no gene assigned.
- CTP + L-Cysteine + 4-phosphopantothenate → PPi + CMP + (R)-4'-Phosphopantothenoyl-L-cysteine in the cytosol. phosphopantothenate-cysteine ligase (EC 6.3.2.5), no gene assigned.